EMBL GEMs Acinetobacter nectaris CIP 110549: Glycerophospholipid metabolism
Organism: Acinetobacter nectaris CIP 110549
122 reactions and 15 genes.
The model file names no subsystems; reactions are grouped by the subsystem or pathway that their identifiers have in BiGG, VMH, KEGG or MetaCyc, so a group may be only a fragment of its pathway.

- 2-Acyl-sn-glycero-3-phosphoethanolamine (n-C14:0) + ATP + Tetradecanoate (n-C14:0) -> AMP + Phosphatidylethanolamine (ditetradecanoyl, n-C14:0) + Diphosphate in the cytosol. 2-acyl-glycerophospho-ethanolamine acyltransferase (n-C14:0), encoded by WP_023272266.1.
- 2-Acyl-sn-glycero-3-phosphoethanolamine (n-C14:1) + ATP + Tetradecenoate (n-C14:1) -> AMP + Phosphatidylethanolamine (ditetradec-7-enoyl, n-C14:1) + Diphosphate in the cytosol. 2-acyl-glycerophospho-ethanolamine acyltransferase (n-C14:1), encoded by WP_023272266.1.
- 2-Acyl-sn-glycero-3-phosphoglycerol (n-C14:0) + ATP + Tetradecanoate (n-C14:0) -> AMP + Phosphatidylglycerol (ditetradecanoyl, n-C14:0) + Diphosphate in the cytosol. 2-acyl-glycerophospho-glycerol acyltransferase (n-C14:0), encoded by WP_023272266.1.
- 2-Acyl-sn-glycero-3-phosphoglycerol (n-C14:1) + ATP + Tetradecenoate (n-C14:1) -> AMP + Phosphatidylglycerol (ditetradec-7-enoyl, n-C14:1) + Diphosphate in the cytosol. 2-acyl-glycerophospho-glycerol acyltransferase (n-C14:1), encoded by WP_023272266.1.
- Acetol + H+ + NADH -> (R)-Propane-1,2-diol + NAD+ in the cytosol. Aldose reductase (acetol), no gene assigned.
- 1,2-Diacyl-sn-glycerol (dihexadecanoyl, n-C16:0) + ATP -> ADP + H+ + 1,2-dihexadecanoyl-sn-glycerol 3-phosphate in the cytosol. Diacylglycerol kinase (n-C16:0) (EC 2.7.1.107), encoded by WP_040331978.1.
- CTP + H+ + 1,2-dihexadecanoyl-sn-glycerol 3-phosphate -> CDP-1,2-dihexadecanoylglycerol + Diphosphate in the cytosol. CDP-diacylglycerol synthetase (n-C16:0) (EC 2.7.7.41), encoded by WP_023271960.1.
- CDP-1,2-dihexadecanoylglycerol + H2O -> CMP + 2 H+ + 1,2-dihexadecanoyl-sn-glycerol 3-phosphate in the cytosol. CDP-Diacylglycerol pyrophostatase (n-C16:0) (EC 3.6.1.26), encoded by WP_051353572.1.
- CDP-1,2-dihexadecanoylglycerol + Myo-Inositol -> CMP + H+ + Phosphatidyl 1D myo inositol in the cytosol. CDPPT160, no gene assigned.
- CDP-1,2-dihexadecanoylglycerol + Glycerol 3-phosphate -> CMP + H+ + Phosphatidylglycerophosphate (dihexadecanoyl, n-C16:0) in the cytosol. Phosphatidylglycerol synthase (n-C16:0) (EC 2.7.8.5), encoded by WP_023273513.1.
- H2O + Phosphatidylglycerophosphate (dihexadecanoyl, n-C16:0) -> Phosphatidylglycerol (dihexadecanoyl, n-C16:0) + Phosphate in the cytosol. Phosphatidylglycerol phosphate phosphatase (n-C16:0) (EC 3.1.3.27), encoded by WP_023273256.1.
- CDP-1,2-dihexadecanoylglycerol + L-Serine -> CMP + H+ + Phosphatidylserine (dihexadecanoyl, n-C16:0) in the cytosol. Phosphatidylserine syntase (n-C16:0) (EC 2.7.8.8), encoded by WP_023273353.1.
- H+ + Phosphatidylserine (dihexadecanoyl, n-C16:0) -> CO2 + Phosphatidylethanolamine (dihexadecanoyl, n-C16:0) in the cytosol. Phosphatidylserine decarboxylase (n-C16:0) (EC 4.1.1.65), encoded by WP_023273244.1.
- 1,2-Diacyl-sn-glycerol (dihexadec-9-enoyl, n-C16:1) + ATP -> ADP + H+ + 1,2-dihexadec-9-enoyl-sn-glycerol 3-phosphate in the cytosol. Diacylglycerol kinase (n-C16:1), encoded by WP_040331978.1.
- CTP + H+ + 1,2-dihexadec-9-enoyl-sn-glycerol 3-phosphate -> CDP-1,2-dihexadec-9-enoylglycerol + Diphosphate in the cytosol. CDP-diacylglycerol synthetase (n-C16:1) (EC 2.7.7.41), encoded by WP_023271960.1.
- CDP-1,2-dihexadec-9-enoylglycerol + H2O -> CMP + 2 H+ + 1,2-dihexadec-9-enoyl-sn-glycerol 3-phosphate in the cytosol. CDP-Diacylglycerol pyrophostatase (n-C16:1) (EC 3.6.1.26), encoded by WP_051353572.1.
- CDP-1,2-dihexadec-9-enoylglycerol + Glycerol 3-phosphate -> CMP + H+ + Phosphatidylglycerophosphate (dihexadec-9-enoyl, n-C16:1) in the cytosol. Phosphatidylglycerol synthase (n-C16:1) (EC 2.7.8.5), encoded by WP_023273513.1.
- H2O + Phosphatidylglycerophosphate (dihexadec-9-enoyl, n-C16:1) -> Phosphatidylglycerol (dihexadec-9-enoyl, n-C16:1) + Phosphate in the cytosol. Phosphatidylglycerol phosphate phosphatase (n-C16:1) (EC 3.1.3.27), encoded by WP_023273256.1.
- CDP-1,2-dihexadec-9-enoylglycerol + L-Serine -> CMP + H+ + Phosphatidylserine (dihexadec-9-enoyl, n-C16:1) in the cytosol. Phosphatidylserine syntase (n-C16:1) (EC 2.7.8.8), encoded by WP_023273353.1.
- H+ + Phosphatidylserine (dihexadec-9-enoyl, n-C16:1) -> CO2 + Phosphatidylethanolamine (dihexadec-9enoyl, n-C16:1) in the cytosol. Phosphatidylserine decarboxylase (n-C16:1) (EC 4.1.1.65), encoded by WP_023273244.1.
- 1,2-Diacyl-sn-glycerol (dioctadec-11-enoyl, n-C18:1) + ATP -> ADP + H+ + 1,2-dioctadec-11-enoyl-sn-glycerol 3-phosphate in the cytosol. Diacylglycerol kinase (n-C18:1), encoded by WP_040331978.1.
- CTP + H+ + 1,2-dioctadec-11-enoyl-sn-glycerol 3-phosphate -> CDP-1,2-dioctadec-11-enoylglycerol + Diphosphate in the cytosol. CDP-diacylglycerol synthetase (n-C18:1) (EC 2.7.7.41), encoded by WP_023271960.1.
- CDP-1,2-dioctadec-11-enoylglycerol + H2O -> CMP + 2 H+ + 1,2-dioctadec-11-enoyl-sn-glycerol 3-phosphate in the cytosol. CDP-Diacylglycerol pyrophostatase (n-C18:1) (EC 3.6.1.26), encoded by WP_051353572.1.
- CDP-1,2-dioctadec-11-enoylglycerol + Glycerol 3-phosphate -> CMP + H+ + Phosphatidylglycerophosphate (dioctadec-11-enoyl, n-C18:1) in the cytosol. Phosphatidylglycerol synthase (n-C18:1) (EC 2.7.8.5), encoded by WP_023273513.1.
- H2O + Phosphatidylglycerophosphate (dioctadec-11-enoyl, n-C18:1) -> Phosphatidylglycerol (dioctadec-11-enoyl, n-C18:1) + Phosphate in the cytosol. Phosphatidylglycerol phosphate phosphatase (n-C18:1) (EC 3.1.3.27), encoded by WP_023273256.1.
- CDP-1,2-dioctadec-11-enoylglycerol + L-Serine -> CMP + H+ + Phosphatidylserine (dioctadec-11-enoyl, n-C18:1) in the cytosol. Phosphatidylserine syntase (n-C18:1) (EC 2.7.8.8), encoded by WP_023273353.1.
- H+ + Phosphatidylserine (dioctadec-11-enoyl, n-C18:1) -> CO2 + Phosphatidylethanolamine (dioctadec-11-enoyl, n-C18:1) in the cytosol. Phosphatidylserine decarboxylase (n-C18:1) (EC 4.1.1.65), encoded by WP_023273244.1.
- 2-Acyl-sn-glycero-3-phosphoethanolamine (n-C12:0) + H2O -> Dodecanoate (n-C12:0) + Sn-Glycero-3-phosphoethanolamine + H+ in the cytosol. Lysophospholipase L2 (2-acylglycerophosphoethanolamine, n-C12:0), no gene assigned.
- 2-Acyl-sn-glycero-3-phosphoethanolamine (n-C12:0) + ATP + Dodecanoate (n-C12:0) -> AMP + Phosphatidylethanolamine (didodecanoyl, n-C12:0) + Diphosphate in the cytosol. 2-acyl-glycerophospho-ethanolamine acyltransferase (n-C12:0), encoded by WP_023272266.1.
- 2-Acyl-sn-glycero-3-phosphoglycerol (n-C12:0) + ATP + Dodecanoate (n-C12:0) -> AMP + Phosphatidylglycerol (didodecanoyl, n-C12:0) + Diphosphate in the cytosol. 2-acyl-glycerophospho-glycerol acyltransferase (n-C12:0), encoded by WP_023272266.1.
- Sn-Glycero-3-phosphoethanolamine + H2O -> Ethanolamine + Glycerol 3-phosphate + H+ in the cytosol. Glycerophosphodiester phosphodiesterase (Glycerophosphoethanolamine) (EC 3.1.4.46), encoded by WP_023271737.1 or WP_023272930.1.
- Dodecanoyl-ACP (n-C12:0ACP) + Glycerol 3-phosphate -> 1-dodecanoyl-sn-glycerol 3-phosphate + Acyl carrier protein in the cytosol. Glycerol-3-phosphate acyltransferase (C12:0) (EC 2.3.1.15), encoded by WP_023272819.1.
- 1-dodecanoyl-sn-glycerol 3-phosphate + Dodecanoyl-ACP (n-C12:0ACP) -> Acyl carrier protein + 1,2-didodecanoyl-sn-glycerol 3-phosphate in the cytosol. 1-tetradecanoyl-sn-glycerol 3-phosphate O-acyltransferase (n-C12:0) (EC 2.3.1.51), encoded by WP_040331821.1.
- CTP + H+ + 1,2-didodecanoyl-sn-glycerol 3-phosphate -> CDP-1,2-didodecanoylglycerol + Diphosphate in the cytosol. CDP-diacylglycerol synthetase (n-C12:0) (EC 2.7.7.41), encoded by WP_023271960.1.
- CDP-1,2-didodecanoylglycerol + H2O -> CMP + 2 H+ + 1,2-didodecanoyl-sn-glycerol 3-phosphate in the cytosol. CDP-Diacylglycerol pyrophostatase (n-C12:0) (EC 3.6.1.26), encoded by WP_051353572.1.
- H2O + 1,2-didodecanoyl-sn-glycerol 3-phosphate -> 1,2-Diacyl-sn-glycerol (didodecanoyl, n-C12:0) + Phosphate in the cytosol. Phosphatidate phosphatase (n-C12:0), no gene assigned.
- 1,2-Diacyl-sn-glycerol (didodecanoyl, n-C12:0) + ATP -> ADP + H+ + 1,2-didodecanoyl-sn-glycerol 3-phosphate in the cytosol. Diacylglycerol kinase (n-C12:0), encoded by WP_040331978.1.
- CDP-1,2-didodecanoylglycerol + Glycerol 3-phosphate -> CMP + H+ + Phosphatidylglycerophosphate (didodecanoyl, n-C12:0) in the cytosol. Phosphatidylglycerol synthase (n-C12:0) (EC 2.7.8.5), encoded by WP_023273513.1.
- H2O + Phosphatidylglycerophosphate (didodecanoyl, n-C12:0) -> Phosphatidylglycerol (didodecanoyl, n-C12:0) + Phosphate in the cytosol. Phosphatidylglycerol phosphate phosphatase (n-C14:0) (EC 3.1.3.27), encoded by WP_023273256.1.
- CDP-1,2-didodecanoylglycerol + L-Serine -> CMP + H+ + Phosphatidylserine (didodecanoyl, n-C12:0) in the cytosol. Phosphatidylserine syntase (n-C12:0) (EC 2.7.8.8), encoded by WP_023273353.1.
- H+ + Phosphatidylserine (didodecanoyl, n-C12:0) -> CO2 + Phosphatidylethanolamine (didodecanoyl, n-C12:0) in the cytosol. Phosphatidylserine decarboxylase (n-C12:0) (EC 4.1.1.65), encoded by WP_023273244.1.
- Glycerol 3-phosphate + Myristoyl-ACP (n-C14:0ACP) -> 1-tetradecanoyl-sn-glycerol 3-phosphate + Acyl carrier protein in the cytosol. Glycerol-3-phosphate acyltransferase (C14:0) (EC 2.3.1.15), no gene assigned.
- 1-tetradecanoyl-sn-glycerol 3-phosphate + Myristoyl-ACP (n-C14:0ACP) -> Acyl carrier protein + 1,2-ditetradecanoyl-sn-glycerol 3-phosphate in the cytosol. 1-tetradecanoyl-sn-glycerol 3-phosphate O-acyltransferase (n-C14:0) (EC 2.3.1.51), encoded by WP_040331821.1.
- CTP + H+ + 1,2-ditetradecanoyl-sn-glycerol 3-phosphate -> CDP-1,2-ditetradecanoylglycerol + Diphosphate in the cytosol. CDP-diacylglycerol synthetase (n-C14:0) (EC 2.7.7.41), encoded by WP_023271960.1.
- CDP-1,2-ditetradecanoylglycerol + H2O -> CMP + 2 H+ + 1,2-ditetradecanoyl-sn-glycerol 3-phosphate in the cytosol. CDP-Diacylglycerol pyrophostatase (n-C14:0) (EC 3.6.1.26), encoded by WP_051353572.1.
- Glycerol 3-phosphate + Cis-tetradec-7-enoyl-[acyl-carrier protein] (n-C14:1) -> 1-tetradec-7-enoyl-sn-glycerol 3-phosphate + Acyl carrier protein in the cytosol. Glycerol-3-phosphate acyltransferase (C14:1) (EC 2.3.1.15), no gene assigned.
- 1-tetradec-7-enoyl-sn-glycerol 3-phosphate + Cis-tetradec-7-enoyl-[acyl-carrier protein] (n-C14:1) -> Acyl carrier protein + 1,2-ditetradec-7-enoyl-sn-glycerol 3-phosphate in the cytosol. 1-tetradec-7-enoyl-sn-glycerol 3-phosphate O-acyltransferase (n-C14:1) (EC 2.3.1.51), encoded by WP_040331821.1.
- CTP + H+ + 1,2-ditetradec-7-enoyl-sn-glycerol 3-phosphate -> CDP-1,2-ditetradec-7-enoylglycerol + Diphosphate in the cytosol. CDP-diacylglycerol synthetase (n-C14:1) (EC 2.7.7.41), encoded by WP_023271960.1.
- CDP-1,2-ditetradec-7-enoylglycerol + H2O -> CMP + 2 H+ + 1,2-ditetradec-7-enoyl-sn-glycerol 3-phosphate in the cytosol. CDP-Diacylglycerol pyrophostatase (n-C14:1) (EC 3.6.1.26), encoded by WP_051353572.1.
- Glycerol 3-phosphate + Palmitoyl-ACP (n-C16:0ACP) -> 1-hexadecanoyl-sn-glycerol 3-phosphate + Acyl carrier protein in the cytosol. Glycerol-3-phosphate acyltransferase (C16:0) (EC 2.3.1.15), encoded by WP_023272819.1.
- 1-hexadecanoyl-sn-glycerol 3-phosphate + Palmitoyl-ACP (n-C16:0ACP) -> Acyl carrier protein + 1,2-dihexadecanoyl-sn-glycerol 3-phosphate in the cytosol. 1-hexadecanoyl-sn-glycerol 3-phosphate O-acyltransferase (n-C16:0) (EC 2.3.1.51), encoded by WP_040331821.1.
- Glycerol 3-phosphate + Cis-hexadec-9-enoyl-[acyl-carrier protein] (n-C16:1) -> 1-hexadec-9-enoyl-sn-glycerol 3-phosphate + Acyl carrier protein in the cytosol. Glycerol-3-phosphate acyltransferase (C16:1) (EC 2.3.1.15), encoded by WP_023272819.1.
- 1-hexadec-9-enoyl-sn-glycerol 3-phosphate + Cis-hexadec-9-enoyl-[acyl-carrier protein] (n-C16:1) -> Acyl carrier protein + 1,2-dihexadec-9-enoyl-sn-glycerol 3-phosphate in the cytosol. 1-hexadec-7-enoyl-sn-glycerol 3-phosphate O-acyltransferase (n-C16:1) (EC 2.3.1.51), encoded by WP_040331821.1.
- Glycerol 3-phosphate + Octadecanoyl-ACP (n-C18:0ACP) -> 1-octadecanoyl-sn-glycerol 3-phosphate + Acyl carrier protein in the cytosol. Glycerol-3-phosphate acyltransferase (C18:0) (EC 2.3.1.15), encoded by WP_023272819.1.
- 1-octadecanoyl-sn-glycerol 3-phosphate + Octadecanoyl-ACP (n-C18:0ACP) -> Acyl carrier protein + 1,2-dioctadecanoyl-sn-glycerol 3-phosphate in the cytosol. 1-octadecanoyl-sn-glycerol 3-phosphate O-acyltransferase (n-C18:0) (EC 2.3.1.51), encoded by WP_040331821.1.
- CTP + H+ + 1,2-dioctadecanoyl-sn-glycerol 3-phosphate -> CDP-1,2-dioctadecanoylglycerol + Diphosphate in the cytosol. CDP-diacylglycerol synthetase (n-C18:0) (EC 2.7.7.41), encoded by WP_023271960.1.
- CDP-1,2-dioctadecanoylglycerol + H2O -> CMP + 2 H+ + 1,2-dioctadecanoyl-sn-glycerol 3-phosphate in the cytosol. CDP-Diacylglycerol pyrophostatase (n-C18:0) (EC 3.6.1.26), encoded by WP_051353572.1.
- H2O + 1,2-dioctadecanoyl-sn-glycerol 3-phosphate -> 1,2-Diacyl-sn-glycerol (dioctadecanoyl, n-C18:0) + Phosphate in the cytosol. Phosphatidate phosphatase (n-C18:0), no gene assigned.
- 1,2-Diacyl-sn-glycerol (dioctadecanoyl, n-C18:0) + ATP -> ADP + H+ + 1,2-dioctadecanoyl-sn-glycerol 3-phosphate in the cytosol. Diacylglycerol kinase (n-C18:0), encoded by WP_040331978.1.
- CDP-1,2-dioctadecanoylglycerol + Glycerol 3-phosphate -> CMP + H+ + Phosphatidylglycerophosphate (dioctadecanoyl, n-C18:0) in the cytosol. Phosphatidylglycerol synthase (n-C18:0) (EC 2.7.8.5), encoded by WP_023273513.1.
- H2O + Phosphatidylglycerophosphate (dioctadecanoyl, n-C18:0) -> Phosphatidylglycerol (dioctadecanoyl, n-C18:0) + Phosphate in the cytosol. Phosphatidylglycerol phosphate phosphatase (n-C18:0) (EC 3.1.3.27), encoded by WP_023273256.1.
- CDP-1,2-dioctadecanoylglycerol + L-Serine -> CMP + H+ + Phosphatidylserine (dioctadecanoyl, n-C18:0) in the cytosol. Phosphatidylserine syntase (n-C18:0) (EC 2.7.8.8), encoded by WP_023273353.1.
- H+ + Phosphatidylserine (dioctadecanoyl, n-C18:0) -> CO2 + Phosphatidylethanolamine (dioctadecanoyl, n-C18:0) in the cytosol. Phosphatidylserine decarboxylase (n-C18:0) (EC 4.1.1.65), encoded by WP_023273244.1.
- Glycerol 3-phosphate + Cis-octadec-11-enoyl-[acyl-carrier protein] (n-C18:1) -> 1-octadec-11-enoyl-sn-glycerol 3-phosphate + Acyl carrier protein in the cytosol. Glycerol-3-phosphate acyltransferase (C18:1) (EC 2.3.1.15), encoded by WP_023272819.1.
- 1-octadec-11-enoyl-sn-glycerol 3-phosphate + Cis-octadec-11-enoyl-[acyl-carrier protein] (n-C18:1) -> Acyl carrier protein + 1,2-dioctadec-11-enoyl-sn-glycerol 3-phosphate in the cytosol. 1-octadec-7-enoyl-sn-glycerol 3-phosphate O-acyltransferase (n-C18:1) (EC 2.3.1.51), encoded by WP_040331821.1.
- 2-Acyl-sn-glycero-3-phosphoethanolamine (n-C16:0) + H2O -> Sn-Glycero-3-phosphoethanolamine + H+ + Hexadecanoate (n-C16:0) in the cytosol. Lysophospholipase L2 (2-acylglycerophosphoethanolamine, n-C16:0) (EC 3.1.1.5), no gene assigned.
- 2-Acyl-sn-glycero-3-phosphoethanolamine (n-C16:0) + ATP + Hexadecanoate (n-C16:0) -> AMP + Phosphatidylethanolamine (dihexadecanoyl, n-C16:0) + Diphosphate in the cytosol. 2-acyl-glycerophospho-ethanolamine acyltransferase (n-C16:0) (EC 2.3.1.40), encoded by WP_023272266.1.
- 2-Acyl-sn-glycero-3-phosphoglycerol (n-C16:0) + ATP + Hexadecanoate (n-C16:0) -> AMP + Phosphatidylglycerol (dihexadecanoyl, n-C16:0) + Diphosphate in the cytosol. 2-acyl-glycerophospho-glycerol acyltransferase (n-C16:0), encoded by WP_023272266.1.
- 2-Acyl-sn-glycero-3-phosphoethanolamine (n-C16:1) + H2O -> Sn-Glycero-3-phosphoethanolamine + H+ + Hexadecenoate (n-C16:1) in the cytosol. Lysophospholipase L2 (2-acylglycerophosphoethanolamine, n-C16:1), no gene assigned.
- 2-Acyl-sn-glycero-3-phosphoethanolamine (n-C16:1) + ATP + Hexadecenoate (n-C16:1) -> AMP + Phosphatidylethanolamine (dihexadec-9enoyl, n-C16:1) + Diphosphate in the cytosol. 2-acyl-glycerophospho-ethanolamine acyltransferase (n-C16:1), encoded by WP_023272266.1.
- 2-Acyl-sn-glycero-3-phosphoglycerol (n-C16:1) + ATP + Hexadecenoate (n-C16:1) -> AMP + Phosphatidylglycerol (dihexadec-9-enoyl, n-C16:1) + Diphosphate in the cytosol. 2-acyl-glycerophospho-glycerol acyltransferase (n-C16:1), encoded by WP_023272266.1.
- 2-Acyl-sn-glycero-3-phosphoethanolamine (n-C18:0) + H2O -> Sn-Glycero-3-phosphoethanolamine + H+ + Octadecanoate (n-C18:0) in the cytosol. Lysophospholipase L2 (2-acylglycerophosphoethanolamine, n-C18:0) (EC 3.1.1.5), no gene assigned.
- 2-Acyl-sn-glycero-3-phosphoethanolamine (n-C18:0) + ATP + Octadecanoate (n-C18:0) -> AMP + Phosphatidylethanolamine (dioctadecanoyl, n-C18:0) + Diphosphate in the cytosol. 2-acyl-glycerophospho-ethanolamine acyltransferase (n-C18:0) (EC 2.3.1.40), encoded by WP_023272266.1.
- 2-Acyl-sn-glycero-3-phosphoglycerol (n-C18:0) + ATP + Octadecanoate (n-C18:0) -> AMP + Phosphatidylglycerol (dioctadecanoyl, n-C18:0) + Diphosphate in the cytosol. 2-acyl-glycerophospho-glycerol acyltransferase (n-C18:0), encoded by WP_023272266.1.
- 2-Acyl-sn-glycero-3-phosphoethanolamine (n-C18:1) + H2O -> Sn-Glycero-3-phosphoethanolamine + H+ + Octadecenoate (n-C18:1) in the cytosol. Lysophospholipase L2 (2-acylglycerophosphoethanolamine, n-C18:1), no gene assigned.
- 2-Acyl-sn-glycero-3-phosphoethanolamine (n-C18:1) + ATP + Octadecenoate (n-C18:1) -> AMP + Phosphatidylethanolamine (dioctadec-11-enoyl, n-C18:1) + Diphosphate in the cytosol. 2-acyl-glycerophospho-ethanolamine acyltransferase (n-C18:1), encoded by WP_023272266.1.
- 2-Acyl-sn-glycero-3-phosphoglycerol (n-C18:1) + ATP + Octadecenoate (n-C18:1) -> AMP + Phosphatidylglycerol (dioctadec-11-enoyl, n-C18:1) + Diphosphate in the cytosol. 2-acyl-glycerophospho-glycerol acyltransferase (n-C18:1), encoded by WP_023272266.1.
- H2O + Phosphatidylglycerophosphate (didodecanoyl, n-C12:0) -> Phosphatidylglycerol (didodecanoyl, n-C12:0) + Phosphate in the periplasm. Phosphatidylglycerol phosphate phosphatase (periplasm, n-C14:0) (EC 3.1.3.27), encoded by WP_023273256.1.
- 2 Phosphatidylglycerol (didodecanoyl, n-C12:0) <-> Cardiolipin (tetradodecanoyl, n-C12:0) + Glycerol in the periplasm. Cardiolipin synthase (periplasmic, n-C12:0), encoded by WP_040331931.1 or WP_040331999.1.
- Cardiolipin (tetradodecanoyl, n-C12:0) + H2O -> H+ + 1,2-didodecanoyl-sn-glycerol 3-phosphate + Phosphatidylglycerol (didodecanoyl, n-C12:0) in the periplasm. Cardiolipin hydrolase (periplasm, n-C12:0), no gene assigned.
- H2O + 1,2-didodecanoyl-sn-glycerol 3-phosphate -> 1-dodecanoyl-sn-glycerol 3-phosphate + Dodecanoate (n-C12:0) + H+ in the periplasm. Phospholipase A2 (phosphatidate, n-C12:0) (periplasm) (EC 3.1.1.4), encoded by WP_023272178.1.
- 1-dodecanoyl-sn-glycerol 3-phosphate + H2O -> Dodecanoate (n-C12:0) + Glycerol 3-phosphate + H+ in the periplasm. Lysophospholipase L1 (2-acylglycerophosphotidate, n-C12:0) (periplasm) (EC 3.1.1.5), no gene assigned.
- H2O + Phosphatidylglycerol (didodecanoyl, n-C12:0) -> 2-Acyl-sn-glycero-3-phosphoglycerol (n-C12:0) + Dodecanoate (n-C12:0) + H+ in the periplasm. Phospholipase A1 (phosphatidylglycerol, n-C12:0) (periplasm), encoded by WP_023272178.1.
- 2 Phosphatidylglycerol (dihexadecanoyl, n-C16:0) <-> Cardiolipin (tetrahexadecanoyl, n-C16:0) + Glycerol in the periplasm. Cardiolipin synthase (periplasmic, n-C16:0), encoded by WP_040331931.1 or WP_040331999.1.
- Cardiolipin (tetrahexadecanoyl, n-C16:0) + H2O -> H+ + 1,2-dihexadecanoyl-sn-glycerol 3-phosphate + Phosphatidylglycerol (dihexadecanoyl, n-C16:0) in the periplasm. Cardiolipin hydrolase (periplasm, n-C16:0), no gene assigned.
- H2O + 1,2-dihexadecanoyl-sn-glycerol 3-phosphate -> 1-hexadecanoyl-sn-glycerol 3-phosphate + H+ + Hexadecanoate (n-C16:0) in the periplasm. Phospholipase A2 (phosphatidate, n-C16:0) (periplasm) (EC 3.1.1.4), encoded by WP_023272178.1.
- 1-hexadecanoyl-sn-glycerol 3-phosphate + H2O -> Glycerol 3-phosphate + H+ + Hexadecanoate (n-C16:0) in the periplasm. Lysophospholipase L1 (2-acylglycerophosphotidate, n-C16:0) (periplasm) (EC 3.1.1.5), no gene assigned.
- H2O + Phosphatidylglycerol (dihexadecanoyl, n-C16:0) -> 2-Acyl-sn-glycero-3-phosphoglycerol (n-C16:0) + H+ + Hexadecanoate (n-C16:0) in the periplasm. Phospholipase A1 (phosphatidylglycerol, n-C16:0) (periplasm), encoded by WP_023272178.1.
- 2 Phosphatidylglycerol (dihexadec-9-enoyl, n-C16:1) <-> Cardiolipin (tetrahexadec-9-enoyl, n-C16:1) + Glycerol in the periplasm. Cardiolipin synthase (periplasmic, n-C16:1), encoded by WP_040331931.1 or WP_040331999.1.
- Cardiolipin (tetrahexadec-9-enoyl, n-C16:1) + H2O -> H+ + 1,2-dihexadec-9-enoyl-sn-glycerol 3-phosphate + Phosphatidylglycerol (dihexadec-9-enoyl, n-C16:1) in the periplasm. Cardiolipin hydrolase (periplasm, n-C16:1), no gene assigned.
- H2O + 1,2-dihexadec-9-enoyl-sn-glycerol 3-phosphate -> 1,2-Diacyl-sn-glycerol (dihexadec-9-enoyl, n-C16:1) + Phosphate in the periplasm. Phosphatidate phosphatase (periplasmic, n-C16:1), no gene assigned.
- H2O + 1,2-dihexadec-9-enoyl-sn-glycerol 3-phosphate -> 1-hexadec-9-enoyl-sn-glycerol 3-phosphate + H+ + Hexadecenoate (n-C16:1) in the periplasm. Phospholipase A2 (phosphatidate, n-C16:1) (periplasm), encoded by WP_023272178.1.
- 1-hexadec-9-enoyl-sn-glycerol 3-phosphate + H2O -> Glycerol 3-phosphate + H+ + Hexadecenoate (n-C16:1) in the periplasm. Lysophospholipase L1 (2-acylglycerophosphotidate, n-C16:1) (periplasm), no gene assigned.
- H2O + Phosphatidylglycerol (dihexadec-9-enoyl, n-C16:1) -> 2-Acyl-sn-glycero-3-phosphoglycerol (n-C16:1) + H+ + Hexadecenoate (n-C16:1) in the periplasm. Phospholipase A1 (phosphatidylglycerol, n-C16:1) (periplasm), encoded by WP_023272178.1.
- 2 Phosphatidylglycerol (dioctadecanoyl, n-C18:0) <-> Cardiolipin (tetraoctadecanoyl, n-C18:0) + Glycerol in the periplasm. Cardiolipin synthase (periplasmic, n-C18:0), encoded by WP_040331931.1 or WP_040331999.1.
- Cardiolipin (tetraoctadecanoyl, n-C18:0) + H2O -> H+ + 1,2-dioctadecanoyl-sn-glycerol 3-phosphate + Phosphatidylglycerol (dioctadecanoyl, n-C18:0) in the periplasm. Cardiolipin hydrolase (periplasm, n-C18:0), no gene assigned.
- H2O + 1,2-dioctadecanoyl-sn-glycerol 3-phosphate -> 1-octadecanoyl-sn-glycerol 3-phosphate + H+ + Octadecanoate (n-C18:0) in the periplasm. Phospholipase A2 (phosphatidate, n-C18:0) (periplasm) (EC 3.1.1.4), encoded by WP_023272178.1.
- 1-octadecanoyl-sn-glycerol 3-phosphate + H2O -> Glycerol 3-phosphate + H+ + Octadecanoate (n-C18:0) in the periplasm. Lysophospholipase L1 (2-acylglycerophosphotidate, n-C18:0) (periplasm) (EC 3.1.1.5), no gene assigned.
- H2O + Phosphatidylglycerol (dioctadecanoyl, n-C18:0) -> 2-Acyl-sn-glycero-3-phosphoglycerol (n-C18:0) + H+ + Octadecanoate (n-C18:0) in the periplasm. Phospholipase A1 (phosphatidylglycerol, n-C18:0) (periplasm), encoded by WP_023272178.1.
- 2 Phosphatidylglycerol (dioctadec-11-enoyl, n-C18:1) <-> Cardiolipin (tetraoctadec-11-enoyl, n-C18:1) + Glycerol in the periplasm. Cardiolipin synthase (periplasmic, n-C18:1), encoded by WP_040331931.1 or WP_040331999.1.
- Cardiolipin (tetraoctadec-11-enoyl, n-C18:1) + H2O -> H+ + 1,2-dioctadec-11-enoyl-sn-glycerol 3-phosphate + Phosphatidylglycerol (dioctadec-11-enoyl, n-C18:1) in the periplasm. Cardiolipin hydrolase (periplasm, n-C18:1), no gene assigned.
- H2O + 1,2-dioctadec-11-enoyl-sn-glycerol 3-phosphate -> 1,2-Diacyl-sn-glycerol (dioctadec-11-enoyl, n-C18:1) + Phosphate in the periplasm. Phosphatidate phosphatase (periplasmic, n-C18:1), no gene assigned.
- H2O + 1,2-dioctadec-11-enoyl-sn-glycerol 3-phosphate -> 1-octadec-11-enoyl-sn-glycerol 3-phosphate + H+ + Octadecenoate (n-C18:1) in the periplasm. Phospholipase A2 (phosphatidate, n-C18:1) (periplasm), encoded by WP_023272178.1.
- 1-octadec-11-enoyl-sn-glycerol 3-phosphate + H2O -> Glycerol 3-phosphate + H+ + Octadecenoate (n-C18:1) in the periplasm. Lysophospholipase L1 (2-acylglycerophosphotidate, n-C18:1) (periplasm), no gene assigned.
- H2O + Phosphatidylglycerol (dioctadec-11-enoyl, n-C18:1) -> 2-Acyl-sn-glycero-3-phosphoglycerol (n-C18:1) + H+ + Octadecenoate (n-C18:1) in the periplasm. Phospholipase A1 (phosphatidylglycerol, n-C18:1) (periplasm), encoded by WP_023272178.1.
- H2O + Phosphatidylglycerophosphate (dihexadecanoyl, n-C16:0) -> Phosphatidylglycerol (dihexadecanoyl, n-C16:0) + Phosphate in the periplasm. Phosphatidylglycerol phosphate phosphatase (periplasm, n-C16:0) (EC 3.1.3.27), encoded by WP_023273256.1.
- H2O + Phosphatidylglycerophosphate (dihexadec-9-enoyl, n-C16:1) -> Phosphatidylglycerol (dihexadec-9-enoyl, n-C16:1) + Phosphate in the periplasm. Phosphatidylglycerol phosphate phosphatase (periplasm, n-C16:1) (EC 3.1.3.27), encoded by WP_023273256.1.
- H2O + Phosphatidylglycerophosphate (dioctadecanoyl, n-C18:0) -> Phosphatidylglycerol (dioctadecanoyl, n-C18:0) + Phosphate in the periplasm. Phosphatidylglycerol phosphate phosphatase (periplasm, n-C18:0) (EC 3.1.3.27), encoded by WP_023273256.1.
- H2O + Phosphatidylglycerophosphate (dioctadec-11-enoyl, n-C18:1) -> Phosphatidylglycerol (dioctadec-11-enoyl, n-C18:1) + Phosphate in the periplasm. Phosphatidylglycerol phosphate phosphatase (periplasm, n-C18:1) (EC 3.1.3.27), encoded by WP_023273256.1.
- H2O + Phosphatidylethanolamine (didodecanoyl, n-C12:0) -> 2-Acyl-sn-glycero-3-phosphoethanolamine (n-C12:0) + Dodecanoate (n-C12:0) + H+ in the periplasm. Phospholipase A1 (phosphatidylethanolamine, n-C12:0) (periplasm), encoded by WP_023272178.1.
- H2O + Phosphatidylethanolamine (ditetradecanoyl, n-C14:0) -> 2-Acyl-sn-glycero-3-phosphoethanolamine (n-C14:0) + H+ + Tetradecanoate (n-C14:0) in the periplasm. Phospholipase A1 (phosphatidylethanolamine, n-C14:0) (periplasm), encoded by WP_023272178.1.
- H2O + Phosphatidylethanolamine (ditetradec-7-enoyl, n-C14:1) -> 2-Acyl-sn-glycero-3-phosphoethanolamine (n-C14:1) + H+ + Tetradecenoate (n-C14:1) in the periplasm. Phospholipase A1 (phosphatidylethanolamine, n-C14:1) (periplasm), encoded by WP_023272178.1.
- H2O + Phosphatidylethanolamine (dihexadecanoyl, n-C16:0) -> 2-Acyl-sn-glycero-3-phosphoethanolamine (n-C16:0) + H+ + Hexadecanoate (n-C16:0) in the periplasm. Phospholipase A1 (phosphatidylethanolamine, n-C16:0) (periplasm) (EC 3.1.1.32), encoded by WP_023272178.1.
- H2O + Phosphatidylethanolamine (dihexadec-9enoyl, n-C16:1) -> 2-Acyl-sn-glycero-3-phosphoethanolamine (n-C16:1) + H+ + Hexadecenoate (n-C16:1) in the periplasm. Phospholipase A1 (phosphatidylethanolamine, n-C16:1) (periplasm), encoded by WP_023272178.1.
- H2O + Phosphatidylethanolamine (dioctadecanoyl, n-C18:0) -> 2-Acyl-sn-glycero-3-phosphoethanolamine (n-C18:0) + H+ + Octadecanoate (n-C18:0) in the periplasm. Phospholipase A1 (phosphatidylethanolamine, n-C18:0) (periplasm) (EC 3.1.1.32), encoded by WP_023272178.1.
- H2O + Phosphatidylethanolamine (dioctadec-11-enoyl, n-C18:1) -> 2-Acyl-sn-glycero-3-phosphoethanolamine (n-C18:1) + H+ + Octadecenoate (n-C18:1) in the periplasm. Phospholipase A1 (phosphatidylethanolamine, n-C18:1) (periplasm), encoded by WP_023272178.1.
- H2O + Phosphatidylglycerol (ditetradecanoyl, n-C14:0) -> 2-Acyl-sn-glycero-3-phosphoglycerol (n-C14:0) + H+ + Tetradecanoate (n-C14:0) in the periplasm. Phospholipase A1 (phosphatidylglycerol, n-C14:0) (periplasm), encoded by WP_023272178.1.
- H2O + Phosphatidylglycerol (ditetradec-7-enoyl, n-C14:1) -> 2-Acyl-sn-glycero-3-phosphoglycerol (n-C14:1) + H+ + Tetradecenoate (n-C14:1) in the periplasm. Phospholipase A1 (phosphatidylglycerol, n-C14:1) (periplasm), encoded by WP_023272178.1.
- H2O + 1,2-ditetradecanoyl-sn-glycerol 3-phosphate -> 1-tetradecanoyl-sn-glycerol 3-phosphate + H+ + Tetradecanoate (n-C14:0) in the periplasm. Phospholipase A2 (phosphatidate, n-C14:0) (periplasm) (EC 3.1.1.4), encoded by WP_023272178.1.
- 1-tetradecanoyl-sn-glycerol 3-phosphate + H2O -> Glycerol 3-phosphate + H+ + Tetradecanoate (n-C14:0) in the periplasm. Lysophospholipase L1 (2-acylglycerophosphotidate, n-C14:0) (periplasm) (EC 3.1.1.5), no gene assigned.
- H2O + 1,2-ditetradec-7-enoyl-sn-glycerol 3-phosphate -> 1-tetradec-7-enoyl-sn-glycerol 3-phosphate + H+ + Tetradecenoate (n-C14:1) in the periplasm. Phospholipase A2 (phosphatidate, n-C14:1) (periplasm) (EC 3.1.1.4), encoded by WP_023272178.1.
- 1-tetradec-7-enoyl-sn-glycerol 3-phosphate + H2O -> Glycerol 3-phosphate + H+ + Tetradecenoate (n-C14:1) in the periplasm. Lysophospholipase L1 (2-acylglycerophosphotidate, n-C14:1) (periplasm) (EC 3.1.1.5), no gene assigned.

Genes: WP_023272266.1, WP_040331821.1, WP_051353572.1, WP_040331931.1, WP_040331999.1, WP_040331978.1, WP_023271960.1, WP_023272819.1, WP_023271737.1, WP_023272930.1, WP_023273256.1, WP_023273513.1, WP_023272178.1, WP_023273244.1, WP_023273353.1